Pyridoxal 5'-phosphate salvage in Sphingorhabdus contaminans

Class: Cofactor metabolism. Proteins placed by automatic annotation (unreviewed entries).

Sub-pathway: pyridoxal 5'-phosphate from pyridoxine 5'-phosphate
Step 1 of 1: pyridoxal 5'-phosphate synthase (EC 1.4.3.5). Genes: pdxH (FOM92_07210, A0A553WL71)
  pyridoxine 5'-phosphate + O2 = pyridoxal 5'-phosphate + H2O2 [RHEA:15149]
  pyridoxamine 5'-phosphate + O2 + H2O = pyridoxal 5'-phosphate + H2O2 + NH4(+) [RHEA:15817]
